7-cyano-7-deazaguanine biosynthesis in Ancylomarina subtilis

Class: Purine metabolism. Proteins placed by automatic annotation (unreviewed entries).

Member: 6-carboxytetrahydropterin synthase (EC 4.1.2.50). Genes: EV201_2192 (A0A4Q7VMH9)
  7,8-dihydroneopterin 3'-triphosphate + H2O = 6-carboxy-5,6,7,8-tetrahydropterin + triphosphate + acetaldehyde + 2 H(+) [RHEA:27966]
Member: 7-carboxy-7-deazaguanine synthase (EC 4.3.99.3). Genes: queE (EV201_1213, A0A4V2FT33)
  6-carboxy-5,6,7,8-tetrahydropterin + H(+) = 7-carboxy-7-carbaguanine + NH4(+) [RHEA:27974]
